Acinetobacter pittii 2014S07-126
================================

Carbohydrate-active enzymes of this genome, by CAZy family (locus or protein name [GenBank protein]).
Taxonomy ID: 48296
Lineage: cellular organisms; Bacteria; Pseudomonadati; Pseudomonadota; Gammaproteobacteria; Moraxellales; Moraxellaceae; Acinetobacter; Acinetobacter calcoaceticus/baumannii complex
Glycoside Hydrolases (GH) in 20 proteins; GlycosylTransferases (GT) in 24 proteins; Polysaccharide Lyases (PL) in 1 proteins; Carbohydrate Esterases (CE) in 3 proteins; Carbohydrate-Binding Modules (CBM) in 4 proteins

GH3 (1): Q7573_16120 (NagZ) [WZS39428.1]
GH23 (7): Q7573_04675 [WZS40720.1]; Q7573_17670 [WZS39719.1]; Q7573_05765 [WZS40917.1]; Q7573_04690 (YfhD) [WZS40723.1]; Q7573_20690 [WZS42066.1]; Q7573_02690 (SlT) [WZS40374.1]; Q7573_20675 [WZS42063.1]
GH23+CBM50+CBM50+CBM50+CBM50+CBM50+CBM50+CBM50+CBM50 (1): Q7573_13270 (MltD) [WZS38927.1]
GH24 (1): Q7573_07575 [WZS41245.1]
GH25 (1): Q7573_17615 (YegX) [WZS39708.1]
GH103 (2): Q7573_06215 (MltB) [WZS40998.1]; Q7573_18580 [WZS39877.1]
GH108 (3): Q7573_12600 [WZS38821.1]; Q7573_04620 [WZS40711.1]; Q7573_12200 [WZS38746.1]
GHnc (3): Q7573_19235 (fragment) [WZS41930.1]; Q7573_05160 (MltG) [WZS40809.1]; Q7573_06210 [WZS40997.1]
GT2 (8): Q7573_03130 [WZS40446.1]; Q7573_05380 (IcaA) [WZS40844.1]; Q7573_18250 [WZS39819.1]; Q7573_07070 (PgaC) [WZS41152.1]; Q7573_18300 [WZS39829.1]; Q7573_18255 [WZS39820.1]; Q7573_12105 [WZS38730.1]; Q7573_13855 (PgaC) [WZS39036.1]
GT4 (4): Q7573_14955 (TagE) [WZS39228.1]; Q7573_03120 [WZS40444.1]; Q7573_16110 [WZS41703.1]; Q7573_16440 (LpsB) [WZS39489.1]
GT19 (1): Q7573_09840 (LpxB) [WZS38321.1]
GT20 (1): Q7573_14590 (OtsA) [WZS39167.1]
GT28 (1): Q7573_00745 (MurG) [WZS40030.1]
GT30 (1): Q7573_00860 (KdtA) [WZS40052.1]
GT51 (3): Q7573_06390 (MrcB) [WZS41031.1]; Q7573_01810 (PonA) [WZS40214.1]; Q7573_13610 (MtgA) [WZS38990.1]
GT119 (2): Q7573_17380 (FtsW) [WZS39662.1]; Q7573_06220 (RodA) [WZS40999.1]
GT122 (1): Q7573_18260 [WZS39821.1]
GTnc (2): Q7573_18265 (fragment) [WZS39822.1]; Q7573_18305 [WZS39830.1]
PL42 (1): Q7573_04605 [WZS40708.1]
CE4 (1): Q7573_00675 (PuuE) [WZS40016.1]
CE4+GH153 (1): Q7573_13860 (PgaB) [WZS39037.1]
CE11 (1): Q7573_00775 (LpxC) [WZS40036.1]
CBM50 (3): Q7573_17735 [WZS39726.1]; Q7573_05655 (NlpD) [WZS40897.1]; Q7573_14505 (LysM) [WZS39150.1]